Organism: Rattus norvegicus (translated from human by orthology)

Regulation collected from pathway and interaction resources:
1. A6HC66 induces transcription of [this gene product] [ExTRI, NTNU.Curated; PMID 18259611]
2. Gli2 induces transcription of [this gene product] [TFactS; PMID 17720805]
3. Jun (Transcription factor Jun) induces transcription of [this gene product] [NTNU.Curated; PMID 12943987]

Target: Dio3
Identifier: P49897
Protein name: Thyroxine 5-deiodinase